Regulon: LOC101508397 targets
Species: Cicer arietinum
Database: PlantRegMap
Product: uncharacterized LOC101508397
Method: promoter motif matches that lie in conserved elements or pass the FunTFBS conservation filter

Targets with a functional binding site (FunTFBS) (88):
CYP73, LOC101488637, LOC101489238, LOC101489467, LOC101489678, LOC101489954, LOC101489974, LOC101490066, LOC101490120, LOC101490844, LOC101490972, LOC101491881, LOC101492549, LOC101492876, LOC101493140, LOC101493430, LOC101493447, LOC101493536, LOC101493744, LOC101493855, LOC101494097, LOC101495141, LOC101495851, LOC101496077, LOC101496087,
LOC101496784, LOC101496988, LOC101497505, LOC101497526, LOC101497640, LOC101497965, LOC101498156, LOC101498423, LOC101498971, LOC101498978, LOC101499242, LOC101499413, LOC101499474, LOC101499806, LOC101499929, LOC101500137, LOC101500697, LOC101501443, LOC101501569, LOC101502060, LOC101502107, LOC101502299, LOC101502469, LOC101502492, LOC101502932,
LOC101503100, LOC101503412, LOC101504092, LOC101504193, LOC101504295, LOC101504460, LOC101504640, LOC101505454, LOC101506099, LOC101506900, LOC101507594, LOC101507874, LOC101507968, LOC101508569, LOC101509288, LOC101509853, LOC101511268, LOC101511662, LOC101512062, LOC101512741, LOC101513050, LOC101513070, LOC101513326, LOC101513530, LOC101514216,
LOC101514941, LOC101515035, LOC101515059, LOC101515189, LOC101515192, LOC101515662, LOC101515745, LOC105851480, LOC105851818, LOC105851845, LOC105852121, LOC105853074, LOC105853128

Targets with a motif in a conserved element (282):
LOC101511071, LOC101505113, LOC101507255, LOC101498973, LOC105851353, LOC101489109, LOC101490658, LOC101490075, LOC101489756, LOC101488239, LOC101494624, LOC101496590, LOC101490134, LOC101494550, LOC101489893, LOC101500230, LOC101511035, LOC101492470, LOC101494271, LOC101497305, atpA, LOC101491051, LOC101504302, LOC101496459, LOC101507599,
LOC101507632, LOC101514139, LOC101510660, LOC101491389, LOC101500738, LOC101494003, LOC101489446, LOC101495448, LOC101514977, LOC101514575, LOC101506949, LOC101491857, LOC101502372, LOC101490229, LOC101503533, LOC105853040, LOC101488390, LOC101509939, LOC101497649, LOC101505862, LOC101502499, LOC101514911, LOC101489802, LOC101505951, LOC101498090,
LOC101495327, LOC101506923, LOC101494639, LOC101502316, LOC101491204, LOC101494863, LOC101496451, LOC101497779, LOC101490324, LOC101505774, LOC101501855, LOC101503707, LOC101492025, LOC101493758, LOC101508223, LOC101498309, LOC101510992, LOC101496688, LOC101496131, LOC101496722, LOC101509688, LOC101500676, trnV-UAC, LOC101498581, LOC101504974,
LOC101503614, LOC101491764, LOC101508248, LOC101509608, LOC101493712, LOC101512400, LOC101500024, LOC101509341, LOC101511929, LOC101498268, LOC101491337, LOC101498357, LOC105852372, LOC101505769, LOC101512752, LOC101502014, LOC101490827, LOC101491535, LOC101495434, LOC101505448, LOC101513659, LOC101500851, LOC101509890, LOC101511502, LOC101505508,
LOC101505111, LOC105852049, LOC101511974, LOC101500358, LOC105851719, LOC101492078, LOC101497837, LOC101505350, LOC101503235, LOC101500161, LOC101514420, LOC101490408, LOC101493891, LOC101489763, LOC101503098, LOC101505783, LOC101493834, LOC101493591, LOC101490724, LOC101499791, LOC101488965, LOC101508159, LOC101491257, LOC101495374, LOC105852268,
LOC101510439, LOC101491532, LOC101500280, LOC101513281, LOC101501537, LOC101488218, LOC101501469, LOC105851841, LOC101513145, LOC101490237, LOC101511557, LOC101504633, LOC101512047, LOC101512459, LOC101490636, LOC101506313, LOC101507501, LOC101504165, LOC101506661, LOC101500269, LOC101510618, LOC101498283, LOC101498233, LOC101502309, LOC101492840,
LOC101494386, LOC105852763, LOC101508345, LOC101493974, LOC101507470, LOC101509548, LOC101489326, LOC101498533, LOC101499819, LOC101511729, LOC101514626, LOC101495301, LOC101491654, LOC101489645, LOC101494353, LOC101499766, LOC101513441, LOC101489453, LOC101501391, LOC101508155, LOC101492357, LOC101493902, LOC101488652, LOC101493787, LOC101492632,
LOC101514480, LOC101509218, LOC101503583, LOC101510210, LOC101493309, LOC101493983, LOC101495101, LOC101511643, LOC101493370, TRNAP-AGG, LOC101507750, LOC101512145, LOC101504757, LOC101502547, LOC101493129, LOC101505708, LOC101509475, LOC101495490, LOC101494006, LOC101498921, LOC101504910, LOC101491885, LOC101514507, LOC101499622, LOC101497627,
LOC101494404, LOC101508737, LOC101491372, LOC101505272, LOC101498092, LOC101515418, LOC101512473, LOC101506373, LOC101501943, LOC101501591, LOC101508147, LOC101511507, LOC105852311, LOC101509568, LOC101501871, LOC101514249, LOC101508438, LOC101501285, LOC101509312, LOC101497187, LOC101491683, LOC101514597, LOC101493870, LOC101492419, LOC101504540,
LOC101492821, LOC101490686, LOC101497153, LOC101496737, LOC101492048, LOC101514825, LOC101497325, LOC101488580, LOC101496453, LOC101510698, LOC101499214, LOC101504031, LOC101500825, LOC105852074, LOC105851520, LOC101506815, LOC101508562, LOC101510513, LOC101507174, LOC101504714, LOC101511390, trnM-CAU, LOC101511999, LOC101495945, LOC101494954,
LOC101506658, LOC101503768, LOC101512772, LOC101511102, LOC101515072, LOC101496877, LOC101489593, LOC101491452, LOC101496797, LOC101510412, LOC101511518, LOC101495266, LOC101492455, LOC101514607, LOC101509470, LOC101502326, LOC101513998, LOC101500375, LOC101509831, LOC101488525, LOC101495475, LOC101493188, LOC101490303, LOC101499137, LOC101507415,
LOC101501438, LOC101506405, LOC101494784, LOC101488954, LOC101511239, LOC101498948, LOC101511029
